# Lipid metabolism > glycerolipid biosynthesis > cardiolipin > cardiolipin deacylase

Organism: Sorghum bicolor
Source: MapMan bin assignment (PLAZA 5.0)

Genes assigned to this bin (1):
- LOC8054861 (probable 1-acylglycerol-3-phosphate O-acyltransferase)

Identifier: 5.2.8.2
Parent bin: Lipid metabolism > glycerolipid biosynthesis > cardiolipin
